PRPP biosynthesis I

Organism: Setaria italica
Source: Plant Reactome R-SIT-1119278

Inferred computationally, by protein orthology, from the curated rice pathway; names of forms and residue numbers follow that pathway's proteins.

Part of: Nucleotide metabolism

Steps:

(1) ribose-phosphate diphosphokinase
Equation: ATP + R5P → AMP + PRPP
Takes place in: cytosol
Catalyst: ribose phosphate diphosphokinase, ribose phosphate diphosphokinase activity (EC 2.7.6.1)
Where:
  R5P = D-ribofuranose 5-phosphate(2-)
  PRPP = 5-O-phosphonato-alpha-D-ribofuranosyl diphosphate(5-)
  ribose phosphate diphosphokinase = any of LOC101780157, LOC101771478, LOC101758146, SETIT_017764mg

Participating genes (4): LOC101758146, LOC101771478, LOC101780157, SETIT_017764mg